Tryptophan metabolism - Schleiferilactobacillus harbinensis
KEGG pathway lhb00380
Organism: Schleiferilactobacillus harbinensis (Prokaryotes > Bacteria > Bacilli > Schleiferilactobacillus)
Projected from a reference pathway through KEGG orthologs, so not all of it need apply to this organism.
Class: Metabolism > Amino acid metabolism

## Reactions
* (S)-3-Hydroxybutanoyl-CoA => Acetoacetyl-CoA. (S)-3-Hydroxybutanoyl-CoA + NAD+ <=> Acetoacetyl-CoA + NADH + H+ (R01975, EC 1.1.1.35). Catalysed by 3-hydroxyacyl-CoA dehydrogenase: D1010_16185.
* Acetoacetyl-CoA => Acetyl-CoA. 2 Acetyl-CoA <=> CoA + Acetoacetyl-CoA (R00238, EC 2.3.1.9). Catalysed by acetyl-CoA C-acetyltransferase: D1010_04745.
